Organism: Bacillus benzoevorans. Proteins placed by automatic annotation (unreviewed entries).

Sub-pathway: AMP from ADP
Step 1 of 1: adenylate kinase (EC 2.7.4.3). Genes: adk (HNR53_003311, A0A7X0LW29), adk (HNR53_004235, A0A7X0LWX1)
  AMP + ATP = 2 ADP [RHEA:12973]

Sub-pathway: AMP from adenine
Step 1 of 1: adenine phosphoribosyltransferase (EC 2.4.2.7). Genes: apt (HNR53_002559, A0A7X0HUH9)
  AMP + diphosphate = 5-phospho-alpha-D-ribose 1-diphosphate + adenine [RHEA:16609]

Pathway: AMP biosynthesis via salvage pathway (purine metabolism) in Bacillus benzoevorans.
